MapMan bin: External stimuli response > light > UV-B light > photoreceptor (UVR8)
Species: Phyllostachys edulis
Database: MapMan bin assignment (PLAZA 5.0)
Identifier: 26.1.3.1
Parent bin: External stimuli response > light > UV-B light

Genes assigned to this bin (4):
PH02Gene43090, PH02Gene20788, PH02Gene26532, PH02Gene05217
